D-alanine biosynthesis in Streptomyces lavendulae subsp. lavendulae

Class: Amino-acid biosynthesis. Proteins placed by automatic annotation (unreviewed entries).

Sub-pathway: D-alanine from L-alanine
Step 1 of 1: alanine racemase (EC 5.1.1.1). Genes: alr (Q65YW7), alr (SLAV_15725, A0A2K8PE56)
  L-alanine = D-alanine [RHEA:20249]
